One subsystem of Gut microbiome atlas model msp_0326, a genome-scale metabolic model of unclassified Alistipes (metagenomic species pangenome msp_0326): 5 reactions.
The model file names no subsystems; reactions are grouped by the subsystem or pathway that their identifiers have in BiGG, VMH, KEGG or MetaCyc, so a group may be only a fragment of its pathway.

reaction | equation | compartment | EC | gene rule | PMID
glutathione:NADP+ oxidoreductase | NADPH + H+ + Oxidized glutathione => NADP + 2 GSH | cytosol | 1.6.4.2, 1.8.1.7 | - | -
glutathione hydralase (periplasmic) | H2O + GSH <=> L-Glutamate + Cys-Gly | cytosol | 2.3.2.2, 3.4.11.4 | - | -
membrane alanyl aminopeptidase | H2O + Cys-Gly <=> Glycine + L-Cysteine | cytosol | 3.4.11.2, 3.4.11.1, 3.4.11.23, 3.4.13.3 | - | -
2'-deoxyribonucleoside-diphosphate:tryparedoxin-disulfide | H2O + 2'-Deoxyribonucleoside diphosphate + Tryparedoxin disulfide => 2 H+ + Ribonucleoside diphosphate + Tryparedoxin | cytosol | 1.17.4.1 | - | -
2'-deoxyribonucleoside-diphosphate:trypanothione-disulfide | TSH + Ribonucleoside diphosphate => H2O + TSST + 2'-Deoxyribonucleoside diphosphate | cytosol | 1.17.4.1 | - | -

Subsystem: Glutathione metabolism